# Mismatch repair - Leishmania enriettii
KEGG pathway lenr03430
Organism: Leishmania enriettii (Eukaryotes > Protists > Euglenozoa > Kinetoplasts)
Derived from the reference map by orthology, which does not show that the pathway is active here.
Class: Genetic Information Processing > Replication and repair

Genes:
- CUR178_01935 (94169211): DNA polymerase delta subunit 1 [K02327; EC 2.7.7.7]
- CUR178_05247 (94172450): DNA polymerase delta subunit 2 [K02328]
- CUR178_04551 (94171769): replication factor A1 [K07466]
- CUR178_04991 (94172196): DNA mismatch repair protein MLH1 [K08734]
- CUR178_01794 (94169071): DNA mismatch repair protein MSH2 [K08735]
- CUR178_06816 (94173981): DNA mismatch repair protein MSH3 [K08736]
- CUR178_06693 (94173862): replication factor A2 [K10739]
- CUR178_05544 (94172743): exonuclease 1 [K10746; EC 3.1.-.-]
- CUR178_03261 (94170507): DNA ligase 1 [K10747; EC 6.5.1.1, 6.5.1.6, 6.5.1.7]
- CUR178_04943 (94172148): replication factor C subunit 1 [K10754]
- CUR178_03169 (94170415): replication factor C subunit 2/4 [K10755]
- CUR178_03517 (94170759): replication factor C subunit 2/4 [K10755]
- CUR178_00723 (94168012): replication factor C subunit 3/5 [K10756]
- CUR178_01097 (94168383): replication factor C subunit 3/5 [K10756]
- CUR178_00922 (94168210): DNA mismatch repair protein PMS2 [K10858]
